Viral life cycle - HIV-1 - Microbulbifer aggregans
KEGG pathway micc03250
Organism: Microbulbifer aggregans (Prokaryotes > Bacteria > other Gammaproteobacteria > Microbulbifer)
Projected from a reference pathway through KEGG orthologs, so not all of it need apply to this organism.
Class: Genetic Information Processing > Information processing in viruses

## Genes
  ppiA (AUP74_03176): Peptidyl-prolyl cis-trans isomerase A precursor [K03767; EC 5.2.1.8]
